Carbohydrate-active enzymes of one genome, by CAZy family (locus or protein name [GenBank protein]).
Glycoside Hydrolases (GH) in 42 proteins; GlycosylTransferases (GT) in 79 proteins; Carbohydrate Esterases (CE) in 4 proteins; Carbohydrate-Binding Modules (CBM) in 7 proteins

GH2
  DK419_09160 [AWN46462.1]
GH3
  DK419_17240 [AWN47849.1]
GH5
  DK419_09230 [AWN46473.1]
GH8
  DK419_00145 [AWN49771.1]
  DK419_27375 [AWN49600.1]
GH13
  DK419_05155 [AWN49878.1]
  DK419_19600 [AWN48279.1]
  DK419_00520 (TreS) [AWN44995.1]
GH13+GH13
  DK419_00525 [AWN44996.1]
GH15
  DK419_19245 [AWN48215.1]
  DK419_25505 [AWN49288.1]
  DK419_14920 [AWN47448.1]
GH23
  DK419_24020 [AWN49046.1]
  DK419_13060 [AWN47126.1]
  DK419_27930 [AWN49691.1]
  DK419_06890 [AWN46069.1]
  DK419_14615 [AWN47396.1]
  DK419_20860 (fragment) [AWN50157.1]
  DK419_23590 [AWN48970.1]
GH25
  DK419_17140 [AWN47831.1]
GH77+GH13
  DK419_00530 [AWN44997.1]
GH102
  DK419_20280 [AWN48402.1]
GH103
  DK419_21410 [AWN48594.1]
  DK419_07975 [AWN46254.1]
  DK419_15170 [AWN47488.1]
  DK419_23645 [AWN48980.1]
GH108
  DK419_24940 [AWN49194.1]
  DK419_13010 [AWN47118.1]
GH133
  DK419_06290 [AWN45968.1]
GH176
  DK419_28235 [AWN49742.1]
GH186
  DK419_05170 [AWN45784.1]
  DK419_01915 [AWN45234.1]
  DK419_23605 [AWN48973.1]
GHnc
  DK419_06295 [AWN45969.1]
  DK419_10030 [AWN46609.1]
  DK419_01270 [AWN45126.1]
  DK419_25885 [AWN49353.1]
GT1
  DK419_16305 [AWN47685.1]
  DK419_16320 [AWN47688.1]
  DK419_08745 [AWN46393.1]
GT2
  DK419_14420 [AWN47363.1]
  DK419_09445 [AWN46510.1]
  DK419_26420 [AWN49443.1]
  DK419_21225 [AWN50166.1]
  DK419_05950 [AWN45918.1]
  DK419_25130 [AWN49223.1]
  DK419_27365 (BcsA) [AWN49599.1]
  DK419_02120 [AWN45269.1]
  DK419_00155 (BcsA) [AWN44930.1]
  DK419_09250 [AWN46477.1]
  DK419_09805 [AWN46570.1]
  DK419_23600 [AWN48972.1]
  DK419_01195 (fragment) [AWN45115.1]
  DK419_10925 [AWN46758.1]
  DK419_19175 [AWN48201.1]
  DK419_03095 [AWN45428.1]
  DK419_17630 [AWN47919.1]
  DK419_21850 [AWN48672.1]
  DK419_05225 [AWN45794.1]
  DK419_03105 (fragment) [AWN45430.1]
  DK419_01060 [AWN45093.1]
  DK419_19910 [AWN48335.1]
  DK419_05220 [AWN49880.1]
  DK419_27740 [AWN49659.1]
  DK419_04875 (fragment) [AWN45732.1]
  DK419_03100 [AWN45429.1]
  DK419_11220 [AWN46807.1]
GT2+GT2
  DK419_25075 [AWN50238.1]
GT2+GT4
  DK419_21775 [AWN48661.1]
  DK419_01640 [AWN45190.1]
GT2+GTnc
  DK419_01100 [AWN45100.1]
GT4
  DK419_15020 [AWN47461.1]
  DK419_19335 [AWN48231.1]
  DK419_23265 [AWN50208.1]
  DK419_16310 [AWN47686.1]
  DK419_07350 [AWN46151.1]
  DK419_20900 [AWN50158.1]
  DK419_28245 [AWN49744.1]
  DK419_05465 [AWN45831.1]
  DK419_15915 (fragment) [AWN47611.1]
  DK419_17120 [AWN47827.1]
  DK419_28230 [AWN49741.1]
  DK419_21560 [AWN48622.1]
  DK419_09430 [AWN46508.1]
  DK419_16315 (fragment) [AWN47687.1]
  DK419_09225 [AWN49957.1]
  DK419_19930 [AWN48339.1]
  DK419_02130 [AWN45271.1]
  DK419_05835 [AWN45898.1]
GT4+GT4
  DK419_23460 [AWN48945.1]
GT5
  DK419_05150 [AWN45782.1]
GT14
  DK419_15910 (fragment) [AWN47610.1]
GT19
  DK419_22495 (LpxB) [AWN50191.1]
GT20
  DK419_27470 [AWN49619.1]
GT21
  DK419_00175 [AWN44934.1]
  DK419_17590 [AWN47911.1]
GT26
  DK419_23260 [AWN48907.1]
  DK419_09240 [AWN46475.1]
  DK419_11265 [AWN46816.1]
GT30
  DK419_16780 [AWN47767.1]
GT35
  DK419_05160 [AWN45783.1]
GT51
  DK419_07645 [AWN46205.1]
  DK419_00870 [AWN45061.1]
  DK419_24430 [AWN49113.1]
  DK419_09800 [AWN49965.1]
  DK419_21035 [AWN48529.1]
  DK419_23830 [AWN49014.1]
  DK419_03490 (PbpC) [AWN45496.1]
  DK419_21125 [AWN50163.1]
GT107+GT107
  DK419_25040 [AWN49209.1]
GT119
  DK419_03555 [AWN45507.1]
GTnc
  DK419_00890 (fragment) [AWN45065.1]
  DK419_01200 [AWN49789.1]
CE4
  DK419_05830 [AWN45897.1]
  DK419_16440 [AWN47706.1]
CE11
  DK419_03595 [AWN45514.1]
  DK419_08110 (fragment) [AWN46279.1]
CBM42
  DK419_27525 (fragment) [AWN50296.1]
CBM48+GH13
  DK419_00535 (TreZ) [AWN44998.1]
  DK419_01705 (GlgX) [AWN49801.1]
  DK419_03270 (GlgX) [AWN49846.1]
  DK419_00515 [AWN49777.1]
CBM50
  DK419_08285 [AWN46310.1]
  DK419_17210 [AWN47844.1]

The entry described above is Methylobacterium terrae 17Sr1-28.